A KEGG organism pathway
Organism: Treponema parvum (Prokaryotes > Bacteria > Spirochaetota > Treponema)
Genes are placed on KEGG's reference pathway by orthology. The organism may not use every step.

Reaction sequence 1 (genes listed for only part of it):
Step 1: D-Glucose 1-phosphate => UDP-glucose. Reaction R00289. No gene is listed for this step.
Step 2: UDP-glucose => Amylose. Reaction R00292. No gene is listed for this step.
Step 3: From the substrate of step 1: D-Glucose 1-phosphate => ADP-glucose. ATP + D-Glucose 1-phosphate <=> Diphosphate + ADP-glucose (R00948, EC 2.7.7.27). Catalysed by glucose-1-phosphate adenylyltransferase: HRQ91_05170.
Step 4: ADP-glucose => Amylose. ADP-glucose + Amylose <=> ADP + Amylose (R02421, EC 2.4.1.21). Catalysed by starch synthase: glgA (HRQ91_05505).
Step 5: Amylose <=> Starch (R02110, EC 2.4.1.18). Catalysed by 1,4-alpha-glucan branching enzyme: HRQ91_05015.

Reaction sequence 2:
Step 1: Starch => D-Glucose 1-phosphate. Starch + Orthophosphate <=> Amylose + D-Glucose 1-phosphate (R02111, EC 2.4.1.1). Catalysed by glycogen phosphorylase: HRQ91_01890; 4-alpha-glucanotransferase: HRQ91_00350, malQ (HRQ91_00890); 4-alpha-glucanotransferase: HRQ91_05860.
Step 2: D-Glucose 1-phosphate <=> D-Glucose 6-phosphate (R08639, EC 5.4.2.2). Catalysed by phosphoglucomutase: HRQ91_04175, HRQ91_04180.

Further reactions:
Starch => Maltodextrin. Starch + n H2O <=> (n+1) Maltodextrin (R11261, EC 3.2.1.68). Catalysed by isoamylase: glgX (HRQ91_01885).
D-Glucose 1-phosphate => CDP-glucose. CTP + D-Glucose 1-phosphate <=> Diphosphate + CDP-glucose (R00956, EC 2.7.7.33). Catalysed by glucose-1-phosphate cytidylyltransferase: rfbF (HRQ91_08730).
D-Glucose => D-Glucose 6-phosphate. ATP + D-Glucose <=> ADP + D-Glucose 6-phosphate (R00299, EC 2.7.1.1). Catalysed by hexokinase: HRQ91_04050.
beta-D-Glucose 1-phosphate <=> D-Glucose 6-phosphate (R11310, EC 5.4.2.6). Catalysed by beta-phosphoglucomutase: pgmB (HRQ91_10780).
D-Glucose 6-phosphate <=> D-Fructose 6-phosphate (R00771, EC 5.3.1.9). Catalysed by glucose-6-phosphate isomerase: HRQ91_10230.
Maltose => D-Glucose + Amylose. Amylose + n D-Glucose <=> n Maltose (R05196, EC 2.4.1.25). Catalysed by 4-alpha-glucanotransferase: HRQ91_00350, malQ; 4-alpha-glucanotransferase: HRQ91_05860.
D-Fructose => D-Fructose 6-phosphate. ATP + D-Fructose <=> ADP + D-Fructose 6-phosphate (R00760, EC 2.7.1.1, 2.7.1.4). Catalysed by hexokinase: HRQ91_04050; fructokinase: HRQ91_01090.

Name of this pathway: Starch and sucrose metabolism - Treponema parvum
KEGG pathway tpav00500
Class: Metabolism > Carbohydrate metabolism

Modules complete in this genome:
Glycogen biosynthesis, glucose-1P => glycogen/starch (M00854)
